Organism: Oryza barthii
Source: ObarthiiCyc enzyme list, placed on PMN pathways by enzyme name (computationally predicted pathway/genome database)

Reaction steps:
1. spermidine + NAD+ => (E)-(4-aminobutylidene)(3-aminopropyl)amine + NADH + H+
   enzyme: deoxyhypusine synthase, encoded by OBART03G33550, OBART09G10530
2. (E)-(4-aminobutylidene)(3-aminopropyl)amine + a [deoxyhypusine synthase]-L-lysine => a [deoxyhypusine synthase]-N-(4-aminobutylidene)-lysine + propane-1,3-diamine
   enzyme: deoxyhypusine synthase, encoded by OBART03G33550, OBART09G10530
3. a [deoxyhypusine synthase]-N-(4-aminobutylidene)-lysine + an [eIF5A-precursor]-lysine => an [eIF5A-precursor]-N-(4-aminobutylidene)-lysine + a [deoxyhypusine synthase]-L-lysine + H+
   enzyme: deoxyhypusine synthase, encoded by OBART03G33550, OBART09G10530
4. an [eIF5A-precursor]-N-(4-aminobutylidene)-lysine + NADH + H+ => an [eIF5A-precursor]-deoxyhypusine + NAD+
   enzyme: deoxyhypusine synthase, encoded by OBART03G33550, OBART09G10530
5. an [eIF5A-precursor]-deoxyhypusine + dioxygen + a reduced two electron carrier => an [eIF5A]-hypusine + H2O + an oxidized electron carrier (EC 1.14.99.29)
   enzyme: deoxyhypusine hydroxylase, encoded by OBART12G03840, OBART12G19420

Genes (4): OBART03G33550, OBART09G10530, OBART12G03840, OBART12G19420

Pathway name: hypusine biosynthesis

Identifier: PWY-5905
Pathway class: Modification of Amino Acid Within Proteins
Evidence in the reference record: computational

Summary (from the reference record of this pathway):
The eucaryotic translation initiation factor 5A (elF-5A) present in all eucaryotic cells undergo post translational modification to become activate, which then participates in the initiation of protein synthesis. The elF-5A modification involves the addition of a butylamine residue derived from spermidine to a highly conserved lysine in the elF-5A [PMID 11278418]. This results in the formation of an unusual amino acid called hypusine and yields the activated elF-5A. The biosynthesis of hypusine occurs exclusively in this protein by two enzymatic steps, the first being deoxyhypusine synthase and the second being deoxyhypusine hydroxylase [PMID 10542236]. The biosynthesis of hypusine involves two enzymatic steps, the first of these enzymes have been isolated and characterized from several plants and homologue's for the second have been identified in Arabidopsis and Oryza genome sequence, though their isolation has not been done yet. In tomato, the finding that there is an increase in the abundance of DHS mRNA as well as elf5A mRNA senescing flowers and fruits as well as environmentally stressed leaves indicates that this enzyme plays a role in programmed cell death [PMID 11278418]. The antisense suppression of deoxyhypusine synthase in tomato dealys fruit softening and alters growth and development [PMID 15951486]. The biosynthesis of hypusine is found in eukaryotes and the DHS and DOHH enzymes are highly conserved indicating that the fundamental cellular function of elF5A is maintained in mammalian cell proliferation. The strict substrate specificity for hypusine modification provides a window for drug targeting of the enzymes involved in biosynthesis particularly in aberrant cell proliferation [PMID 17476569].
